MapMan bin: DNA damage response > homologous recombination repair (HR) > DNA resection MRE11-RAD50-NBS1 (MRN) complex > component NBS1
Species: Brassica rapa
Database: MapMan bin assignment (PLAZA 5.0)
Identifier: 14.3.3.3
Parent bin: DNA damage response > homologous recombination repair (HR) > DNA resection MRE11-RAD50-NBS1 (MRN) complex

Genes assigned to this bin (1):
- BraA06t23296Z
